Organism: Physcomitrium patens
Source: MapMan bin assignment (PLAZA 5.0)

Component (1):
- LOC112290849 (uncharacterized LOC112290849)

Component (1):
LOC112287563

MapMan bin: RNA processing > RNA modification > tRNA methylation > TRM11-TRM112 tRNA guanosine-methyltransferase complex
Identifier: 16.5.7.5
Parent bin: RNA processing > RNA modification > tRNA methylation
Child terms with annotated genes: RNA processing > RNA modification > tRNA methylation > TRM11-TRM112 tRNA guanosine-methyltransferase complex > component TRM11 (1); RNA processing > RNA modification > tRNA methylation > TRM11-TRM112 tRNA guanosine-methyltransferase complex > component TRM112 (1)
